Glycine, serine and threonine metabolism in Streptosporangium roseum DSM 43021
Subsystem of EMBL GEMs Streptosporangium roseum DSM 43021, a genome-scale metabolic model of Streptosporangium roseum DSM 43021. It holds 3 reactions and 4 genes.
The model file names no subsystems; reactions are grouped by the subsystem or pathway that their identifiers have in BiGG, VMH, KEGG or MetaCyc, so a group may be only a fragment of its pathway.

1. Betaine-aldehyde dehydrogenase (BETALDHx), EC 1.2.1.8
   Betaine aldehyde + H2O + Nicotinamide adenine dinucleotide → Glycine betaine + 2 H+ + Nicotinamide adenine dinucleotide - reduced  (cytosol)
   Genes: WP_012888224.1 or WP_012893740.1

2. L-cysteine (CYS), EC 4.2.1.22
   Hydrogen sulfide + L-Serine → L-Cysteine + H2O  (cytosol)
   Genes: WP_012890417.1

3. Glycine-cleavage complex (GCCa), EC 1.4.4.2
   Glycine + H+ + Lipoylprotein → CO2 + S Aminomethyldihydrolipoylprotein  (cytosol)
   Genes: WP_012890657.1